Molybdopterin biosynthesis in Moniliophthora roreri MCA 2997

Class: Cofactor biosynthesis. Proteins placed by automatic annotation (unreviewed entries).

Member: molybdopterin molybdotransferase (EC 2.10.1.1); molybdopterin adenylyltransferase (EC 2.7.7.75). Genes: Moror_3246 (V2WMA1)
  adenylyl-molybdopterin + molybdate = Mo-molybdopterin + AMP + H(+) [RHEA:35047]
  molybdopterin + ATP + H(+) = adenylyl-molybdopterin + diphosphate [RHEA:31331]
Member: cyclic pyranopterin monophosphate synthase (EC 4.6.1.17); GTP 3',8-cyclase (EC 4.1.99.22). Genes: Moror_16003 (V2XJL9)
  (8S)-3',8-cyclo-7,8-dihydroguanosine 5'-triphosphate = cyclic pyranopterin phosphate + diphosphate [RHEA:49580]
  GTP + AH2 + S-adenosyl-L-methionine = (8S)-3',8-cyclo-7,8-dihydroguanosine 5'-triphosphate + 5'-deoxyadenosine + L-methionine + A + H(+) [RHEA:49576]
Other members. Genes: Moror_13115 (V2YBG3)
